Organism: Flagellimonas flava. Proteins placed by automatic annotation (unreviewed entries).

Member: phosphatidylglycerol--prolipoprotein diacylglyceryl transferase (EC 2.5.1.145). Genes: lgt (SAMN04488116_2790, A0A1M5NGR0)
  L-cysteinyl-[prolipoprotein] + a 1,2-diacyl-sn-glycero-3-phospho-(1'-sn-glycerol) = an S-1,2-diacyl-sn-glyceryl-L-cysteinyl-[prolipoprotein] + sn-glycerol 1-phosphate + H(+) [RHEA:56712]

Pathway: lipoprotein biosynthesis (diacylglyceryl transfer) (protein modification) in Flagellimonas flava.
